Malonyl-CoA biosynthesis in Synechococcus elongatus PCC 6301

Class: Lipid metabolism. Proteins placed by automatic annotation (unreviewed entries).

Sub-pathway: malonyl-CoA from acetyl-CoA
Step 1 of 1: biotin carboxylase (EC 6.3.4.14). Genes: accC (syc0177_c, A0A0H3K2J9)
  N(6)-biotinyl-L-lysyl-[protein] + hydrogencarbonate + ATP = N(6)-carboxybiotinyl-L-lysyl-[protein] + ADP + phosphate + H(+) [RHEA:13501]
